Lipid metabolism > lipid degradation > sphingolipid degradation > glucosylceramidase (GCD)
Solanum tuberosum, MapMan bin assignment (PLAZA 5.0)

Identifier: 5.7.5.1
Parent bin: Lipid metabolism > lipid degradation > sphingolipid degradation

Genes assigned to this bin (3):
- LOC102584095 (non-lysosomal glucosylceramidase)
- PGSC0003DMG402024877
- PGSC0003DMG400029664
